EMBL GEMs Dehalogenimonas alkenigignens IP3 3, a genome-scale metabolic model of Dehalogenimonas alkenigignens IP3 3: subsystems with one or two reactions
The model file names no subsystems; reactions are grouped by the subsystem or pathway that their identifiers have in BiGG, VMH, KEGG or MetaCyc, so a group may be only a fragment of its pathway.

Murein Recycling
1. N-acetylglucosamine kinase, EC 2.7.1.59
   N-Acetyl-D-glucosamine + ATP → N-Acetyl-D-glucosamine 6-phosphate + ADP + H+  (cytosol)

Carbohydrate Metabolism
1. Acetolactate decarboxylase, EC 4.1.1.5
   (S)-2-Acetolactate + H+ → CO2 + R Acetoin  (cytosol)

Pyruvate Met
1. Acylphosphatase (2), EC 3.6.1.7
   Acetyl phosphate + H2O → Acetate + H+ + Phosphate  (cytosol)
   Genes: WP_058439031.1

Nucleotides
1. Adenylate kinase (d form)
   DAMP + DATP ⇌ 2 DADP  (cytosol)
   Genes: WP_058438057.1

Alanine and Aspartate Metabolism
1. L-alanine transaminase, EC 2.6.1.2
   2-Oxoglutarate + L-Alanine ⇌ L-Glutamate + Pyruvate  (cytosol)
   Genes: WP_058438126.1 or WP_058439589.1
2. Aspartate transaminase, EC 2.6.1.1
   2-Oxoglutarate + L-Aspartate ⇌ L-Glutamate + Oxaloacetate  (cytosol)
   Genes: WP_058439589.1

Tryptophan metabolism
1. Aldehyde dehydrogenase (indole-3-acetaldehyde, NAD), EC 1.2.1.3
   H2O + Nicotinamide adenine dinucleotide + Indole 3 acetaldehyde → 2 H+ + Nicotinamide adenine dinucleotide - reduced + Indole 3 acetate  (cytosol)
2. Tryptophan transaminase, EC 2.6.1.27
   2-Oxoglutarate + L-Tryptophan ⇌ L-Glutamate + Indolepyruvate  (cytosol)
   Genes: WP_058438126.1 or WP_083496424.1

Transport, Outer Membrane
1. Arsenate transporter (extracellular to periplasm)
   Arsenate [extracellular space] ⇌ Arsenate [periplasm]

Aromatic Compound degradation
1. Benzoate CoA ligase, EC 6.2.1.25
   ATP + Coenzyme A + 4 H+ + Benzoate → AMP + Diphosphate + Benzoyl-CoA  (cytosol)
2. Benzoylsuccinyl-CoA thiolase
   Coenzyme A + 4 H+ + O-Succinylbenzoyl-CoA ⇌ Succinyl-CoA + Benzoyl-CoA  (cytosol)

Pyrimidine metabolism
1. DCMP deaminase, EC 3.5.4.12
   DCMP + H+ + H2O ⇌ DUMP + Ammonium  (cytosol)
   Genes: WP_058437640.1
2. Pyruvate kinase(5), EC 2.7.1.40
   H+ + IDP + Phosphoenolpyruvate → ITP + Pyruvate  (cytosol)
   Genes: WP_058439170.1

Folate biosynthesis
1. Dihydroneopterin aldolase
   Dihydroneopterin → Glycolaldehyde + 2 Amino 4 hydroxy 6 hydroxymethyl 7 8 dihydropteridine  (cytosol)
2. Dihydropteroate synthase
   4-Aminobenzoate + 2 Amino 4 hydroxy 6 hydroxymethyl 7 8 dihydropteridine → Dihydropteroate + H2O  (cytosol)
   Genes: WP_065128673.1

Wood Ljungadhl Pathway
1. Formate Dehydrogenase(Ferredoxin dependent)
   CO2 + H+ + Ferredoxin (reduced form 4:2) → Formate + Ferredoxin (oxidized form 4:2)  (cytosol)
   Genes: WP_058439823.1

Phosphate and sulfur
1. FmnRD dependent monooxygenase  methanesulfonate
   Methanesulfonate + O2 + Flavin mononucleotide reduced → Formaldehyde + FMN + H+ + H2O + Sulfite  (cytosol)

Membrane bioenergetics
1. FMN reductase  NADPH dependent
   FMN + H+ + Nicotinamide adenine dinucleotide phosphate - reduced → Nicotinamide adenine dinucleotide phosphate + Flavin mononucleotide reduced  (cytosol)
   Genes: WP_058439152.1

Putative Transporters
1. 4-aminobutyrate/glutamate antiport
   4-Aminobutanoate [cytosol] + L-Glutamate [extracellular space] ⇌ L-Glutamate [cytosol] + 4-Aminobutanoate [extracellular space]

Glyoxylate and dicarboxylate metabolism
1. Glycolate oxidase, EC 1.1.3.15
   Glycolate + O2 → Glyoxylate + Hydrogen peroxide  (cytosol)
2. Serine-glyoxilate aminotransferase, EC 2.6.1.45
   Glyoxylate + L-Serine ⇌ Glycine + Hydroxypyruvate  (cytosol)
   Genes: WP_058439459.1

Calvin cycle/Pentose phosphate pathway
1. Glyoxalase I; Ni-dependent, EC 4.4.1.5
   (R)-S-Lactoylglutathione ⇌ Reduced glutathione + Methylglyoxal  (cytosol)

Nitrogen metabolism
1. Carboxylic acid dissociation
   CO2 + H2O ⇌ Carbonic acid  (cytosol)
   Genes: WP_058440006.1
2. Nitrite Reductase (Menaquinole-8, periplasm)
   3 Menaquinol 8 [cytosol] + 2 H+ [periplasm] + Nitrite [periplasm] → 3 Menaquinone 8 [cytosol] + 2 H2O [periplasm] + Ammonium [periplasm]

Central Metabolism
1. Isobutyryl-CoA mutase, EC 5.4.99.13
   Butanoyl-CoA ⇌ Isobutyryl-CoA  (cytosol)

Citrate cycle (TCA cycle)
1. Isocitrate dehydrogenase (NAD), EC 1.1.1.41
   Isocitrate + Nicotinamide adenine dinucleotide ⇌ 2-Oxoglutarate + CO2 + Nicotinamide adenine dinucleotide - reduced  (cytosol)
   Genes: WP_058439251.1

ICIT transport
1. Isocitrate transport inout via proton symport
   H+ [extracellular space] + Isocitrate [extracellular space] ⇌ H+ [cytosol] + Isocitrate [cytosol]

Vitamins and Cofactor Biosynthesis
1. 2C-methyl-D-erythritol 2,4 cyclodiphosphate dehydratase
   2-C-methyl-D-erythritol 2,4-cyclodiphosphate + H+ + Ferredoxin (reduced form 4:2) → 1-hydroxy-2-methyl-2-(E)-butenyl 4-diphosphate + H2O + Ferredoxin (oxidized form 4:2)  (cytosol)
   Genes: WP_058438156.1
2. Phosphopantothenate-cysteine ligase, EC 6.3.2.5
   D-4'-Phosphopantothenate + CTP + L-Cysteine → N-((R)-4-Phosphopantothenoyl)-L-cysteine + CDP + H+ + Phosphate  (cytosol)
   Genes: WP_058438964.1

Inositol phosphate metabolism
1. Myo Inositol 1 phosphate synthase, EC 5.5.1.4
   D-Glucose 6-phosphate → 1D-myo-Inositol 1-phosphate  (cytosol)
   Genes: WP_058439354.1

Nicotinate and nicotinamide metabolism
1. NAPRTase, EC 2.4.2.11
   H+ + Nicotinate + 5-Phospho-alpha-D-ribose 1-diphosphate → Nicotinate D-ribonucleotide + Diphosphate  (cytosol)
   Genes: WP_058438247.1

NAD Metabolism
1. Nicotinamide ribonucleotide phosphohydrolase, EC 3.1.3.5
   H2O + NMN → Phosphate + N Ribosylnicotinamide C11H15N2O5  (cytosol)
   Genes: WP_058439662.1

Biomass and maintenance functions
1. Nucleoside-triphosphatase (ATP), EC 3.6.4.9
   ATP + H2O → ADP + H+ + Phosphate  (cytosol)
   Genes: WP_058438846.1 or WP_058439065.1 or WP_083496292.1
2. ATP maintenance requirement, EC 3.6.1.15, 3.6.1.3, 3.6.1.5
   ATP + H2O → ADP + H+ + Phosphate  (cytosol)
   Genes: none (spontaneous)

Valine, leucine and isoleucine degradation
1. 2-oxoisovalerate dehydrogenase (acylating; 3-methyl-2-oxobutanoate), EC 1.2.1.25
   3-Methyl-2-oxobutanoate + Coenzyme A + Nicotinamide adenine dinucleotide → CO2 + Nicotinamide adenine dinucleotide - reduced + Isobutyryl-CoA  (cytosol)

Anaplerotic Reactions
1. Inorganic diphosphatase, EC 3.6.1.1
   H2O + Diphosphate → H+ + 2 Phosphate  (cytosol)
   Genes: WP_058439662.1 or WP_058439689.1 or WP_083496324.1
2. Inorganic triphosphatase, EC 3.6.1.25
   H2O + Inorganic triphosphate → H+ + Phosphate + Diphosphate  (cytosol)
   Genes: WP_058439662.1

Propanoate metabolism
1. Propionyl-CoA carboxylase, EC 6.4.1.3
   ATP + Bicarbonate + Propanoyl-CoA → ADP + H+ + (S)-Methylmalonyl-CoA + Phosphate  (cytosol)
   Genes: WP_058439246.1

Nucleotides and nucleic acids
1. Phosphoribosylaminoimidazole synthetase, EC 6.3.3.1
   ATP + 2-(Formamido)-N1-(5-phospho-D-ribosyl)acetamidine → ADP + 5-amino-1-(5-phospho-D-ribosyl)imidazole + H+ + Phosphate  (cytosol)
   Genes: WP_083496311.1

Raffinose Metabolism
1. Raffinose hydrolyzing enzyme, EC 3.2.1.26
   H2O + Raffinose → D-Fructose + Melibiose  (cytosol)
   Genes: WP_058439560.1

Pentose and glucuronate interconversions
1. RBK Dr, EC 2.7.1.16, 2.7.1.47
   ATP + D-Ribulose → ADP + H+ + D-Ribulose 5-phosphate  (cytosol)

Carbohydrates and related molecules
1. D sorbitol dehydrogenase, EC 1.1.99.21
   Flavin adenine dinucleotide oxidized + D-Sorbitol ⇌ Flavin adenine dinucleotide reduced + L Sorbose  (cytosol)

Glycogen and sucrose metabolism
1. Sucrose phosphate synthase, EC 2.4.1.14
   D-Fructose 6-phosphate + UDPglucose → H+ + Sucrose 6-phosphate + UDP  (cytosol)

Oxidoreduction of electron transfer metabolites
1. Succinyl-coA reductase (NADPH), EC 1.2.1.76
   H+ + Nicotinamide adenine dinucleotide phosphate - reduced + Succinyl-CoA ⇌ Coenzyme A + Nicotinamide adenine dinucleotide phosphate + Succinic semialdehyde  (cytosol)

FUM transport
1. Succinate:fumarate antiporter
   Succinate [cytosol] + Fumarate [extracellular space] ⇌ Fumarate [cytosol] + Succinate [extracellular space]

SUC transport
1. Sucrose transport in via ABC transport
   ATP [cytosol] + H2O [cytosol] + Sucrose [extracellular space] → ADP [cytosol] + H+ [cytosol] + Phosphate [cytosol] + Sucrose [cytosol]

Cell wall biosynthesis
1. Tag O reaction for initiation of teichoic acid
   2 H2O + UDP-N-acetyl-D-glucosamine → N-Acetyl-D-glucosamine + 2 H+ + Phosphate + UMP  (cytosol)

Cofactor and Prosthetic Group Metabolism
1. Hydrogen peroxide reductase (thioredoxin), EC 1.11.1.16
   Hydrogen peroxide + Reduced thioredoxin → 2 H2O + Oxidized thioredoxin  (cytosol)
   Genes: WP_058439561.1 and WP_083496399.1

Glycine, serine, alanine, and threonine metabolism
1. L-allo-Threonine Aldolase, EC 4.1.2.5
   L-Allo-threonine → Acetaldehyde + Glycine  (cytosol)
   Genes: WP_058439936.1 or WP_058440020.1
2. Threonine aldolase, EC 4.1.2.5
   L-Threonine → Acetaldehyde + Glycine  (cytosol)
   Genes: WP_058439936.1 or WP_058440020.1

Sulfur metabolism
1. Thiosulfate Reductase, EC 2.8.1.3
   2 Reduced glutathione + Thiosulfate ⇌ Oxidized glutathione + Hydrogen sulfide + Sulfite  (cytosol)